# Galactose metabolism - Dickeya dadantii 3937
KEGG pathway ddd00052
Organism: Dickeya dadantii 3937 (Prokaryotes > Bacteria > Enterobacteria > Dickeya)
Projected from a reference pathway through KEGG orthologs, so not all of it need apply to this organism.
Class: Metabolism > Carbohydrate metabolism

Galactose degradation, Leloir pathway, galactose => alpha-D-glucose-1P (module M00632, complete in this genome)
1. D-Galactose <=> alpha-D-Galactose (R10619, EC 5.1.3.3). Catalysed by aldose 1-epimerase: galM (Dda3937_03995).
2. alpha-D-Galactose => alpha-D-Galactose 1-phosphate. ATP + alpha-D-Galactose <=> ADP + alpha-D-Galactose 1-phosphate (R01092, EC 2.7.1.6). Catalysed by galactokinase: galK (Dda3937_03996).
3. alpha-D-Galactose 1-phosphate + UDP-glucose <=> UDP-alpha-D-galactose + D-Glucose 1-phosphate. UDP-glucose + alpha-D-Galactose 1-phosphate <=> D-Glucose 1-phosphate + UDP-alpha-D-galactose (R00955, EC 2.7.7.12). Catalysed by UDPglucose--hexose-1-phosphate uridylyltransferase: galT (Dda3937_03997).
4. UDP-alpha-D-galactose <=> UDP-glucose. UDP-glucose <=> UDP-alpha-D-galactose (R00291, EC 5.1.3.2). Catalysed by UDP-glucose 4-epimerase: galE (Dda3937_03998).

Further reactions
- D-Tagatose 6-phosphate <=> D-Tagatose 1,6-bisphosphate. D-Tagatose 6-phosphate + ATP <=> D-Tagatose 1,6-bisphosphate + ADP (R03236, EC 2.7.1.11). Catalysed by 6-phosphofructokinase 1: pfkA (Dda3937_03867).
- D-Tagatose 6-phosphate <=> D-Tagatose 1,6-bisphosphate. CTP + D-Tagatose 6-phosphate <=> CDP + D-Tagatose 1,6-bisphosphate (R03237, EC 2.7.1.11). Catalysed by 6-phosphofructokinase 1: pfkA.
- D-Tagatose 6-phosphate <=> D-Tagatose 1,6-bisphosphate. UTP + D-Tagatose 6-phosphate <=> UDP + D-Tagatose 1,6-bisphosphate (R03238, EC 2.7.1.11). Catalysed by 6-phosphofructokinase 1: pfkA.
- D-Tagatose 6-phosphate <=> D-Tagatose 1,6-bisphosphate. ITP + D-Tagatose 6-phosphate <=> IDP + D-Tagatose 1,6-bisphosphate (R03239, EC 2.7.1.11). Catalysed by 6-phosphofructokinase 1: pfkA.
- Lactose => alpha-D-Glucose + D-Galactose. Lactose + H2O <=> alpha-D-Glucose + D-Galactose (R01678, EC 3.2.1.23). Catalysed by beta-galactosidase: lacZ (Dda3937_00746).
- alpha-D-Glucose <=> alpha-D-Glucose 6-phosphate. ATP + alpha-D-Glucose <=> ADP + alpha-D-Glucose 6-phosphate (R01786, EC 2.7.1.2). Catalysed by glucokinase: glk (Dda3937_01026).
- Galactan => D-Galactose. Galactan + H2O <=> D-Galactose + Galactan (R01105, EC 3.2.1.23). Catalysed by beta-galactosidase: lacZ; beta-galactosidase: ganB (Dda3937_02393).
- alpha-D-Galactosyl-(1->3)-1D-myo-inositol <=> D-Galactose + myo-Inositol. alpha-D-Galactosyl-(1->3)-1D-myo-inositol + H2O <=> myo-Inositol + D-Galactose (R01194, EC 3.2.1.22). Catalysed by alpha-galactosidase: rafA (Dda3937_03029).
- Raffinose => Sucrose. Raffinose + H2O <=> D-Galactose + Sucrose (R01103, EC 3.2.1.22). Catalysed by alpha-galactosidase: rafA.
- Sucrose => D-Glucose + D-Fructose. Sucrose + H2O <=> D-Fructose + D-Glucose (R00801, EC 3.2.1.20, 3.2.1.26). Catalysed by alpha-glucosidase: lfaA (Dda3937_03636); beta-fructofuranosidase: scrB (Dda3937_01266).
- Raffinose => Melibiose. Raffinose + H2O <=> Melibiose + D-Fructose (R02410, EC 3.2.1.26). Catalysed by beta-fructofuranosidase: scrB.
- Melibiose => D-Galactose + D-Glucose. Melibiose + H2O <=> D-Galactose + D-Glucose (R01101, EC 3.2.1.22). Catalysed by alpha-galactosidase: rafA.
- Stachyose => D-Galactose + Raffinose. Stachyose + H2O <=> Raffinose + D-Galactose (R03634, EC 3.2.1.22). Catalysed by alpha-galactosidase: rafA.
- Stachyose => D-Gal alpha 1->6D-Gal alpha 1->6D-Glucose. Stachyose + H2O <=> D-Gal alpha 1->6D-Gal alpha 1->6D-Glucose + D-Fructose (R03635, EC 3.2.1.26). Catalysed by beta-fructofuranosidase: scrB.
- D-Gal alpha 1->6D-Gal alpha 1->6D-Glucose => Melibiose + D-Galactose. D-Gal alpha 1->6D-Gal alpha 1->6D-Glucose + H2O <=> D-Galactose + Melibiose (R05549, EC 3.2.1.22). Catalysed by alpha-galactosidase: rafA.
- D-Glucose 1-phosphate <=> UDP-glucose. UTP + D-Glucose 1-phosphate <=> Diphosphate + UDP-glucose (R00289, EC 2.7.7.9). Catalysed by UTP--glucose-1-phosphate uridylyltransferase: galF (Dda3937_03270), galU (Dda3937_04059).
- D-Glucose 1-phosphate <=> alpha-D-Glucose 6-phosphate (R00959, EC 5.4.2.2). Catalysed by phosphoglucomutase: pgm (Dda3937_01555).
- 3-beta-D-Galactosyl-sn-glycerol <=> Glycerol + D-Galactose. 3-beta-D-Galactosyl-sn-glycerol + H2O <=> D-Galactose + Glycerol (R01104, EC 3.2.1.22). Catalysed by alpha-galactosidase: rafA.
- Epimelibiose <=> D-Mannose + D-Galactose. Epimelibiose + H2O <=> D-Mannose + D-Galactose (R01329, EC 3.2.1.22). Catalysed by alpha-galactosidase: rafA.
- Melibiitol <=> D-Sorbitol + D-Galactose. Melibiitol + H2O <=> D-Sorbitol + D-Galactose (R02926, EC 3.2.1.22). Catalysed by alpha-galactosidase: rafA.

Modules complete in this genome
- Galactose degradation, Leloir pathway, galactose => alpha-D-glucose-1P (M00632)
- UDP-Gal biosynthesis, Gal => UDP-Gal (M00554)
